# Peptidoglycan biosynthesis - Paenibacillus sabinae
KEGG pathway psab00550
Organism: Paenibacillus sabinae (Prokaryotes > Bacteria > Bacilli > Paenibacillus)
Derived from the reference map by orthology, which does not show that the pathway is active here.
Class: Metabolism > Glycan biosynthesis and metabolism

## Reactions
  UDP-N-acetyl-alpha-D-glucosamine => UDP-N-acetyl-3-(1-carboxyvinyl)-D-glucosamine. Phosphoenolpyruvate + UDP-N-acetyl-alpha-D-glucosamine <=> UDP-N-acetyl-3-(1-carboxyvinyl)-D-glucosamine + Orthophosphate (R00660, EC 2.5.1.7). Catalysed by UDP-N-acetylglucosamine 1-carboxyvinyltransferase: PSAB_00540, PSAB_17385, PSAB_22470.
  UDP-N-acetyl-3-(1-carboxyvinyl)-D-glucosamine => UDP-N-acetylmuramate. UDP-N-acetylmuramate + NAD+ <=> UDP-N-acetyl-3-(1-carboxyvinyl)-D-glucosamine + NADH + H+ (R03191, EC 1.3.1.98). Catalysed by UDP-N-acetylmuramate dehydrogenase: PSAB_13430.
  UDP-N-acetylmuramate => UDP-N-acetylmuramoyl-L-alanine. ATP + UDP-N-acetylmuramate + L-Alanine <=> ADP + Orthophosphate + UDP-N-acetylmuramoyl-L-alanine (R03193, EC 6.3.2.8). Catalysed by UDP-N-acetylmuramate--alanine ligase: murC (PSAB_18370).
  UDP-N-acetylmuramoyl-L-alanine => UDP-N-acetylmuramoyl-L-alanyl-D-glutamate. ATP + UDP-N-acetylmuramoyl-L-alanine + D-Glutamate <=> ADP + Orthophosphate + UDP-N-acetylmuramoyl-L-alanyl-D-glutamate (R02783, EC 6.3.2.9). Catalysed by UDP-N-acetylmuramoylalanine--D-glutamate ligase: PSAB_17400.
  UDP-N-acetylmuramoyl-L-alanyl-gamma-D-glutamyl-L-lysine + D-Alanyl-D-alanine => UDPMurNAc(oyl-L-Ala-D-gamma-Glu-L-Lys-D-Ala-D-Ala). ATP + UDP-N-acetylmuramoyl-L-alanyl-gamma-D-glutamyl-L-lysine + D-Alanyl-D-alanine <=> ADP + Orthophosphate + UDPMurNAc(oyl-L-Ala-D-gamma-Glu-L-Lys-D-Ala-D-Ala) (R04573, EC 6.3.2.10). Catalysed by UDP-N-acetylmuramoyl-tripeptide--D-alanyl-D-alanine ligase: PSAB_17410.
  UDPMurNAc(oyl-L-Ala-D-gamma-Glu-L-Lys-D-Ala-D-Ala) + di-trans,poly-cis-Undecaprenyl phosphate => MurAc(oyl-L-Ala-D-gamma-Glu-L-Lys-D-Ala-D-Ala)-diphospho-undecaprenol. UDPMurNAc(oyl-L-Ala-D-gamma-Glu-L-Lys-D-Ala-D-Ala) + di-trans,poly-cis-Undecaprenyl phosphate <=> UMP + MurAc(oyl-L-Ala-D-gamma-Glu-L-Lys-D-Ala-D-Ala)-diphospho-undecaprenol (R05629, EC 2.7.8.13). Catalysed by phospho-N-acetylmuramoyl-pentapeptide-transferase: PSAB_17405.
  MurAc(oyl-L-Ala-D-gamma-Glu-L-Lys-D-Ala-D-Ala)-diphospho-undecaprenol => Undecaprenyl-diphospho-N-acetylmuramoyl-(N-acetylglucosamine)-L-alanyl-gamma-D-glutamyl-L-lysyl-D-alanyl-D-alanine. MurAc(oyl-L-Ala-D-gamma-Glu-L-Lys-D-Ala-D-Ala)-diphospho-undecaprenol + UDP-N-acetyl-alpha-D-glucosamine <=> Undecaprenyl-diphospho-N-acetylmuramoyl-(N-acetylglucosamine)-L-alanyl-gamma-D-glutamyl-L-lysyl-D-alanyl-D-alanine + UDP (R05662, EC 2.4.1.227). Catalysed by UDP-N-acetylglucosamine--N-acetylmuramyl-(pentapeptide) pyrophosphoryl-undecaprenol N-acetylglucosamine transferase: PSAB_17390, PSAB_06330.
  UDP-N-acetylmuramoyl-L-alanyl-D-glutamate => UDP-N-acetylmuramoyl-L-alanyl-gamma-D-glutamyl-meso-2,6-diaminopimelate. ATP + UDP-N-acetylmuramoyl-L-alanyl-D-glutamate + meso-2,6-Diaminoheptanedioate <=> ADP + Orthophosphate + UDP-N-acetylmuramoyl-L-alanyl-gamma-D-glutamyl-meso-2,6-diaminopimelate (R02788, EC 6.3.2.13). Catalysed by UDP-N-acetylmuramoyl-L-alanyl-D-glutamate--2,6-diaminopimelate ligase: PSAB_17415.
  UDP-N-acetylmuramoyl-L-alanyl-gamma-D-glutamyl-meso-2,6-diaminopimelate + D-Alanyl-D-alanine => UDP-N-acetylmuramoyl-L-alanyl-D-glutamyl-6-carboxy-L-lysyl-D-alanyl-D-alanine. ATP + UDP-N-acetylmuramoyl-L-alanyl-gamma-D-glutamyl-meso-2,6-diaminopimelate + D-Alanyl-D-alanine <=> ADP + Orthophosphate + UDP-N-acetylmuramoyl-L-alanyl-D-glutamyl-6-carboxy-L-lysyl-D-alanyl-D-alanine (R04617, EC 6.3.2.10). Catalysed by UDP-N-acetylmuramoyl-tripeptide--D-alanyl-D-alanine ligase: PSAB_17410.
  UDP-N-acetylmuramoyl-L-alanyl-D-glutamyl-6-carboxy-L-lysyl-D-alanyl-D-alanine + di-trans,poly-cis-Undecaprenyl phosphate => Undecaprenyl-diphospho-N-acetylmuramoyl-L-alanyl-D-glutamyl-meso-2,6-diaminopimeloyl-D-alanyl-D-alanine. UDP-N-acetylmuramoyl-L-alanyl-D-glutamyl-6-carboxy-L-lysyl-D-alanyl-D-alanine + di-trans,poly-cis-Undecaprenyl phosphate <=> UMP + Undecaprenyl-diphospho-N-acetylmuramoyl-L-alanyl-D-glutamyl-meso-2,6-diaminopimeloyl-D-alanyl-D-alanine (R05630, EC 2.7.8.13). Catalysed by phospho-N-acetylmuramoyl-pentapeptide-transferase: PSAB_17405.
  Undecaprenyl-diphospho-N-acetylmuramoyl-L-alanyl-D-glutamyl-meso-2,6-diaminopimeloyl-D-alanyl-D-alanine => Undecaprenyl-diphospho-N-acetylmuramoyl-(N-acetylglucosamine)-L-alanyl-D-glutamyl-meso-2,6-diaminopimeloyl-D-alanyl-D-alanine. Undecaprenyl-diphospho-N-acetylmuramoyl-L-alanyl-D-glutamyl-meso-2,6-diaminopimeloyl-D-alanyl-D-alanine + UDP-N-acetyl-alpha-D-glucosamine <=> Undecaprenyl-diphospho-N-acetylmuramoyl-(N-acetylglucosamine)-L-alanyl-D-glutamyl-meso-2,6-diaminopimeloyl-D-alanyl-D-alanine + UDP (R05032, EC 2.4.1.227). Catalysed by UDP-N-acetylglucosamine--N-acetylmuramyl-(pentapeptide) pyrophosphoryl-undecaprenol N-acetylglucosamine transferase: PSAB_17390, PSAB_06330.
  UDP-N-acetyl-3-(1-carboxyvinyl)-D-glucosamine => UDP-N-acetylmuramate. UDP-N-acetylmuramate + NADP+ <=> UDP-N-acetyl-3-(1-carboxyvinyl)-D-glucosamine + NADPH + H+ (R03192, EC 1.3.1.98). Catalysed by UDP-N-acetylmuramate dehydrogenase: PSAB_13430.
  D-Alanine <=> D-Alanyl-D-alanine. ATP + 2 D-Alanine <=> ADP + Orthophosphate + D-Alanyl-D-alanine (R01150, EC 6.3.2.4). Catalysed by D-alanine-D-alanine ligase: PSAB_02850, ddl (PSAB_06390).
  di-trans,poly-cis-Undecaprenol => di-trans,poly-cis-Undecaprenyl phosphate. ATP + di-trans,poly-cis-Undecaprenol <=> ADP + di-trans,poly-cis-Undecaprenyl phosphate (R05626, EC 2.7.1.66). Catalysed by undecaprenol kinase: PSAB_17660.
  trans,trans-Farnesyl diphosphate => di-trans,poly-cis-Undecaprenyl diphosphate. trans,trans-Farnesyl diphosphate + 8 Isopentenyl diphosphate <=> di-trans,poly-cis-Undecaprenyl diphosphate + 8 Diphosphate (R06447, EC 2.5.1.31). Catalysed by undecaprenyl diphosphate synthase: PSAB_14625.
  di-trans,poly-cis-Undecaprenyl diphosphate => di-trans,poly-cis-Undecaprenyl phosphate. di-trans,poly-cis-Undecaprenyl diphosphate + H2O <=> di-trans,poly-cis-Undecaprenyl phosphate + Orthophosphate (R05627, EC 3.6.1.27). Catalysed by undecaprenyl-diphosphatase: PSAB_08430, PSAB_16925, PSAB_12950; undecaprenyl-diphosphatase: PSAB_06555, PSAB_11275.

## Other genes on the map
  PSAB_14115: penicillin-binding protein, 1A family [K12555; EC 2.4.99.28, 3.4.16.4]
  PSAB_00490: penicillin-binding protein, 1A family [K21464; EC 2.4.99.28, 3.4.16.4]
  PSAB_17425: peptidoglycan glycosyltransferase [K08724]
  PSAB_17420: stage V sporulation protein d/sporulation specific d,d-transpeptidase [K08384]
  PSAB_19785: peptidoglycan glycosyltransferase [K21465]
  PSAB_00370: D-alanyl-D-alanine carboxypeptidase [K07258; EC 3.4.16.4]
  PSAB_16390: Serine-type D-Ala-D-Ala carboxypeptidase [K07258; EC 3.4.16.4]
  PSAB_16120: D-alanyl-D-alanine carboxypeptidase [K07258; EC 3.4.16.4]
  PSAB_24100: D-alanyl-D-alanine carboxypeptidase [K07258; EC 3.4.16.4]
  PSAB_22730: peptidase M15B and M15C DD-carboxypeptidase VanY/endolysin [K07260; EC 3.4.17.14]
  PSAB_01315: VanY protein [K07260; EC 3.4.17.14]
  PSAB_10930: penicillin-binding protein 1A [K03693]
